Organism: Mus musculus (translated from human by orthology)
Evidence: text mining, prediction, high-throughput screens or automatic expansion of pathway diagrams; not curated as such by hand

Text-mined or predicted regulation:
- Transcription factors without a cited paper, each regulates transcription of [this gene product]: Ctcf, E2f4, Ets1, Fos, Spi1, Tfap2c, Znf263 [PAZAR, DoRothEA confidence D]; Egr1 [JASPAR, PAZAR, ReMap, DoRothEA confidence B]; Maf, Snai2, Srebf2, Thap1, Zeb1 [ReMap, DoRothEA confidence D]; Rfx1 [HOCOMOCO, JASPAR, ReMap, DoRothEA confidence C]; Rfx2, Zbtb7a [HOCOMOCO, ReMap, DoRothEA confidence C]

Target: Baiap3
Identifier: Q80TT2
Protein name: BAI1-associated protein 3